DNA replication in Vibrio proteolyticus NBRC 13287

Class: Genetic information processing. Proteins placed by automatic annotation (unreviewed entries).

Member: ribonucleoside-diphosphate reductase (EC 1.17.4.1). Genes: nrdA (VPR01S_08_00650, U3BLJ5)
  a 2'-deoxyribonucleoside 5'-diphosphate + [thioredoxin]-disulfide + H2O = a ribonucleoside 5'-diphosphate + [thioredoxin]-dithiol [RHEA:23252]
Other members. Genes: nrdB (VPR01S_08_00640, U3A2A8)
